# Styrene degradation - Nonomuraea fuscirosea
KEGG pathway nfs00643
Organism: Nonomuraea fuscirosea (Prokaryotes > Bacteria > Actinomycetota > Nonomuraea)
The steps and any description are KEGG's general ones. This genome's genes are matched to them by orthology.
Class: Metabolism > Xenobiotics biodegradation and metabolism

Reactions:
  Homogentisate => 4-Maleylacetoacetate. Homogentisate + Oxygen <=> 4-Maleylacetoacetate (R02519, EC 1.13.11.5). Catalysed by homogentisate 1,2-dioxygenase: OIE67_52005.
  4-Fumarylacetoacetate => Fumarate + Acetoacetate. Acetoacetate + Fumarate <=> 4-Fumarylacetoacetate + H2O (R01364, EC 3.7.1.2). Catalysed by fumarylacetoacetase: fahA (OIE67_51995).
  Acrylic acid => Propenoyl-CoA. Acetyl-CoA + Acrylic acid <=> Acetate + Propenoyl-CoA (R05509, EC 2.8.3.12). Catalysed by glutaconate CoA-transferase, subunit A: OIE67_15785; glutaconate CoA-transferase, subunit B: OIE67_15805.
  Acrylamide => Acrylic acid. Acrylic acid + Ammonia <=> Acrylamide + H2O (R05551, EC 3.5.1.4). Catalysed by amidase: OIE67_09710, OIE67_19870, OIE67_28065, OIE67_43775, OIE67_47195.
  2-Hydroxy-6-oxoocta-2,4,7-trienoate => Acrylic acid + 2-Hydroxy-2,4-pentadienoate. 2-Hydroxy-6-oxoocta-2,4,7-trienoate + H2O <=> 2-Hydroxy-2,4-pentadienoate + Acrylic acid (R05362, EC 3.7.1.9). Catalysed by 2-hydroxymuconate-semialdehyde hydrolase: OIE67_30555.
  Phenylacetaldehyde => Phenylacetic acid. Phenylacetaldehyde + NAD+ + H2O <=> Phenylacetic acid + NADH + H+ (R02536, EC 1.2.1.39). Catalysed by phenylacetaldehyde dehydrogenase: OIE67_15775.
  2-Phenylacetamide => Phenylacetic acid. 2-Phenylacetamide + H2O <=> Phenylacetic acid + Ammonia (R02540, EC 3.5.1.4). Catalysed by amidase: OIE67_09710, OIE67_19870, OIE67_28065, OIE67_43775, OIE67_47195.
